Coenzyme A biosynthesis in Aeromicrobium choanae

Class: Cofactor biosynthesis. Proteins placed by automatic annotation (unreviewed entries).

Sub-pathway: CoA from (R)-pantothenate
Step 1 of 5: pantothenate kinase (EC 2.7.1.33). Genes: coaA (SAMN06295964_0866, A0A1T4YU12), coaX (SAMN06295964_1128, A0A1T4YW11)
  (R)-pantothenate + ATP = (R)-4'-phosphopantothenate + ADP + H(+) [RHEA:16373]
Step 3 of 5: phosphopantothenoylcysteine decarboxylase (EC 4.1.1.36); phosphopantothenate--cysteine ligase (CTP) (EC 6.3.2.5). Genes: coaBC (SAMN06295964_3051, A0A1T4Z7M4)
  N-[(R)-4-phosphopantothenoyl]-L-cysteine + H(+) = (R)-4'-phosphopantetheine + CO2 [RHEA:16793]
  (R)-4'-phosphopantothenate + L-cysteine + CTP = N-[(R)-4-phosphopantothenoyl]-L-cysteine + CMP + diphosphate + H(+) [RHEA:19397]
Step 4 of 5: pantetheine-phosphate adenylyltransferase (EC 2.7.7.3). Genes: coaD (SAMN06295964_2628, A0A1T4Z5R7)
  (R)-4'-phosphopantetheine + ATP + H(+) = 3'-dephospho-CoA + diphosphate [RHEA:19801]
Step 5 of 5: dephospho-CoA kinase (EC 2.7.1.24). Genes: coaE (SAMN06295964_0128, A0A1T4YMI1)
  3'-dephospho-CoA + ATP = ADP + CoA + H(+) [RHEA:18245]
